L-methionine biosynthesis via de novo pathway in Bifidobacterium stellenboschense

Class: Amino-acid biosynthesis. Proteins placed by automatic annotation (unreviewed entries).

Sub-pathway: L-homoserine from L-aspartate
Step 1 of 3: aspartate kinase (EC 2.7.2.4). Genes: BSTEL_2168 (A0A087D9G9), BSTEL_2169 (A0A087D9H0)
  L-aspartate + ATP = 4-phospho-L-aspartate + ADP [RHEA:23776]
Step 3 of 3: homoserine dehydrogenase (EC 1.1.1.3). Genes: BSTEL_1643 (A0A087DT41)
  L-homoserine + NAD(+) = L-aspartate 4-semialdehyde + NADH + H(+) [RHEA:15757]
  L-homoserine + NADP(+) = L-aspartate 4-semialdehyde + NADPH + H(+) [RHEA:15761]

Sub-pathway: L-methionine from L-homocysteine (MetE route)
Step 1 of 1: 5-methyltetrahydropteroyltriglutamate--homocysteine S-methyltransferase (EC 2.1.1.14). Genes: metE (BSTEL_0059, A0A087DP89)
  5-methyltetrahydropteroyltri-L-glutamate + L-homocysteine = tetrahydropteroyltri-L-glutamate + L-methionine [RHEA:21196]

Sub-pathway: O-acetyl-L-homoserine from L-homoserine
Step 1 of 1: homoserine O-acetyltransferase (EC 2.3.1.31). Genes: metAA (BSTEL_1880, A0A087DN71)
  L-homoserine + acetyl-CoA = O-acetyl-L-homoserine + CoA [RHEA:13701]
